A KEGG organism pathway
Organism: Kosakonia radicincitans (Prokaryotes > Bacteria > Enterobacteria > Kosakonia)
Genes are placed on KEGG's reference pathway by orthology. The organism may not use every step.

## Reaction sequence 1
1. L-Glutamate => gamma-L-Glutamyl-L-cysteine. ATP + L-Glutamate + L-Cysteine <=> ADP + Orthophosphate + gamma-L-Glutamyl-L-cysteine (R00894, EC 6.3.2.2). Catalysed by glutamate---cysteine ligase: A3780_18420; glutamate---cysteine ligase / carboxylate-amine ligase: A3780_16625.
2. gamma-L-Glutamyl-L-cysteine => Glutathione. ATP + gamma-L-Glutamyl-L-cysteine + Glycine <=> ADP + Orthophosphate + Glutathione (R00497, EC 6.3.2.3). Catalysed by glutathione synthase: A3780_20100.

## Further reactions
5-Oxoproline => L-Glutamate. ATP + 5-Oxoproline + 2 H2O <=> ADP + Orthophosphate + L-Glutamate (R00251, EC 3.5.2.9). Catalysed by 5-oxoprolinase (ATP-hydrolysing) subunit A: A3780_06640, A3780_14470; 5-oxoprolinase (ATP-hydrolysing) subunit B: A3780_06630; 5-oxoprolinase (ATP-hydrolysing) subunit C: A3780_06635.
NADPH + Glutathione disulfide => NADP+ + Glutathione. 2 Glutathione + NADP+ <=> Glutathione disulfide + NADPH + H+ (R00115, EC 1.8.1.7). Catalysed by glutathione reductase (NADPH): A3780_23625.
Glutathione => Glutathione disulfide. Hydrogen peroxide + 2 Glutathione <=> Glutathione disulfide + 2 H2O (R00274, EC 1.11.1.9). Catalysed by glutathione peroxidase: btuE (A3780_09490), A3780_16235.
Glutathione => Cys-Gly + L-Glutamate. Glutathione + H2O <=> Cys-Gly + L-Glutamate (R00494, EC 3.4.19.13). Catalysed by gamma-glutamyltranspeptidase / glutathione hydrolase: A3780_03480, ggt (A3780_23150).
Cys-Gly => Glycine + L-Cysteine. Cys-Gly + H2O <=> L-Cysteine + Glycine (R00899, EC 3.4.11.1, 3.4.11.2, 3.4.11.23, 3.4.13.-). Catalysed by leucyl aminopeptidase: A3780_01360; aminopeptidase N: pepN (A3780_07900); dipeptidase D: A3780_03515; PepB aminopeptidase: A3780_17190.
Glutathione + L-Amino acid => (5-L-Glutamyl)-L-amino acid + Cys-Gly. Glutathione + L-Amino acid <=> Cys-Gly + (5-L-Glutamyl)-L-amino acid (R01262, EC 2.3.2.2). Catalysed by gamma-glutamyltranspeptidase / glutathione hydrolase: A3780_03480, ggt.
RX + Glutathione => R-S-Glutathione. RX + Glutathione <=> Halide + R-S-Glutathione (R03522, EC 2.5.1.18). Catalysed by glutathione S-transferase: A3780_00190, A3780_07375, A3780_07445, A3780_09855, A3780_16000, A3780_19015.
R-S-Glutathione => R-S-Cysteinylglycine + L-Glutamate. R-S-Glutathione + H2O <=> R-S-Cysteinylglycine + L-Glutamate (R03916, EC 2.3.2.2). Catalysed by gamma-glutamyltranspeptidase / glutathione hydrolase: A3780_03480, ggt.
R-S-Cysteinylglycine => S-Substituted L-cysteine + Glycine. R-S-Cysteinylglycine + H2O <=> S-Substituted L-cysteine + Glycine (R04951, EC 3.4.11.1, 3.4.11.2, 3.4.11.23, 3.4.13.-). Catalysed by leucyl aminopeptidase: A3780_01360; aminopeptidase N: pepN; dipeptidase D: A3780_03515; PepB aminopeptidase: A3780_17190.
Glutathione <=> Cys-Gly + 5-Oxoproline (R11861, EC 4.3.2.7). Catalysed by glutathione-specific gamma-glutamylcyclotransferase: A3780_12510.
NADP+ => NADPH. Isocitrate + NADP+ <=> 2-Oxoglutarate + CO2 + NADPH + H+ (R00267, EC 1.1.1.42). Catalysed by isocitrate dehydrogenase: A3780_09020.
NADP+ => NADPH. 6-Phospho-D-gluconate + NADP+ <=> D-Ribulose 5-phosphate + CO2 + NADPH + H+ (R01528, EC 1.1.1.44). Catalysed by 6-phosphogluconate dehydrogenase: A3780_14905.
NADP+ => NADPH. beta-D-Glucose 6-phosphate + NADP+ <=> D-Glucono-1,5-lactone 6-phosphate + NADPH + H+ (R02736, EC 1.1.1.363, 1.1.1.49). Catalysed by glucose-6-phosphate 1-dehydrogenase: A3780_13760.
L-Ornithine => Putrescine. L-Ornithine <=> Putrescine + CO2 (R00670, EC 4.1.1.17). Catalysed by ornithine decarboxylase: A3780_20245.
Putrescine => Spermidine. S-Adenosylmethioninamine + Putrescine <=> 5'-Methylthioadenosine + Spermidine (R01920, EC 2.5.1.16). Catalysed by spermidine synthase: A3780_02875.
Cadaverine => Aminopropylcadaverine. S-Adenosylmethioninamine + Cadaverine <=> 5'-Methylthioadenosine + Aminopropylcadaverine (R08359, EC 2.5.1.16). Catalysed by spermidine synthase: A3780_02875.

Name of this pathway: Glutathione metabolism - Kosakonia radicincitans
KEGG pathway krd00480
Class: Metabolism > Metabolism of other amino acids

## Modules complete in this genome
Glutathione biosynthesis, glutamate => glutathione (M00118)
